A KEGG organism pathway
Organism: Camellia sinensis (tea plant) (Eukaryotes > Plants > Eudicots > Tea family)
Genes are placed on KEGG's reference pathway by orthology. The organism may not use every step.

Reaction sequence 1
(1) 1D-myo-Inositol 1,3,4-trisphosphate => 1D-myo-Inositol 1,3,4,6-tetrakisphosphate. ATP + 1D-myo-Inositol 1,3,4-trisphosphate <=> ADP + 1D-myo-Inositol 1,3,4,6-tetrakisphosphate (R03429, EC 2.7.1.159). Catalysed by inositol-1,3,4-trisphosphate 5/6-kinase / inositol-tetrakisphosphate 1-kinase: 114279310, 114281532, 114299547, 114310839, 114313576; inositol-1,3,4-trisphosphate 5/6-kinase: ITPK4 (114302040).
(2) 1D-myo-Inositol 1,3,4,6-tetrakisphosphate => 1D-myo-Inositol 1,3,4,5,6-pentakisphosphate. ATP + 1D-myo-Inositol 1,3,4,6-tetrakisphosphate <=> ADP + 1D-myo-Inositol 1,3,4,5,6-pentakisphosphate (R03478, EC 2.7.1.140). Catalysed by inositol-polyphosphate multikinase: 114267810, 114313245, 114313246.
(3) 1D-myo-Inositol 1,3,4,5,6-pentakisphosphate => Phytic acid. Phytic acid + ADP <=> 1D-myo-Inositol 1,3,4,5,6-pentakisphosphate + ATP (R05202, EC 2.7.1.158). Catalysed by inositol-pentakisphosphate 2-kinase: 114279944, 114288632, 114302543.

Reaction sequence 2 (genes listed for only part of it)
(1) 1-Phosphatidyl-D-myo-inositol => 1-Phosphatidyl-1D-myo-inositol 4-phosphate. ATP + 1-Phosphatidyl-D-myo-inositol <=> ADP + 1-Phosphatidyl-1D-myo-inositol 4-phosphate (R03361, EC 2.7.1.67). Catalysed by phosphatidylinositol 4-kinase A: 114293769, 114301507; phosphatidylinositol 4-kinase B: 114290046.
(2) 1-Phosphatidyl-1D-myo-inositol 4-phosphate => 1-Phosphatidyl-D-myo-inositol 4,5-bisphosphate. ATP + 1-Phosphatidyl-1D-myo-inositol 4-phosphate <=> ADP + 1-Phosphatidyl-D-myo-inositol 4,5-bisphosphate (R03469, EC 2.7.1.68). Catalysed by 1-phosphatidylinositol-4-phosphate 5-kinase: 114265201, 114280860, 114290014, 114295446, 114301093, 114302013, 114306801, PIPK11 (114321545), 114323911.
(3) 1-Phosphatidyl-D-myo-inositol 4,5-bisphosphate => D-myo-Inositol 1,4,5-trisphosphate. 1-Phosphatidyl-D-myo-inositol 4,5-bisphosphate + H2O <=> D-myo-Inositol 1,4,5-trisphosphate + 1,2-Diacyl-sn-glycerol (R03435, EC 3.1.4.11). Catalysed by phosphatidylinositol phospholipase C, delta: 114272113, 114272114, 114283403, 114283404, 114283833, 114319822, 114322824.
(4) D-myo-Inositol 1,4,5-trisphosphate => 1D-myo-Inositol 1,3,4,5-tetrakisphosphate. Reaction R03433. No gene is listed for this step.

Further reactions
  1D-myo-Inositol 1,3,4,5-tetrakisphosphate => 1D-myo-Inositol 1,3,4-trisphosphate. 1D-myo-Inositol 1,3,4,5-tetrakisphosphate + H2O <=> 1D-myo-Inositol 1,3,4-trisphosphate + Orthophosphate (R03430, EC 3.1.3.56). Catalysed by type I inositol polyphosphate 5-phosphatase IP5P1/2: IP5PII (114279494), 114308503, 114316147.
  1D-myo-Inositol 1,3,4-trisphosphate => D-myo-Inositol 3,4-bisphosphate. 1D-myo-Inositol 1,3,4-trisphosphate + H2O <=> D-myo-Inositol 3,4-bisphosphate + Orthophosphate (R03427, EC 3.1.3.57). Catalysed by 3'(2'), 5'-bisphosphate nucleotidase / inositol polyphosphate 1-phosphatase: SAL1 (114310174).
  1D-myo-Inositol 3-phosphate => myo-Inositol. 1D-myo-Inositol 3-phosphate + H2O <=> myo-Inositol + Orthophosphate (R01187, EC 3.1.3.25). Catalysed by myo-inositol-1(or 4)-monophosphatase: 114265887, 114279330, 114282799, 114298291, 114302688, 114308182; inositol-phosphate phosphatase / L-galactose 1-phosphate phosphatase: VTC4 (114295583), 114309059; inositol-phosphate phosphatase / L-galactose 1-phosphate phosphatase / histidinol-phosphatase: IMPL2 (114267151).
  1-Phosphatidyl-D-myo-inositol => Inositol 1-phosphate. 1-Phosphatidyl-D-myo-inositol + H2O <=> Inositol 1-phosphate + 1,2-Diacyl-sn-glycerol (R03332, EC 3.1.4.11, 3.1.4.3). Catalysed by phospholipase C: 114298546, 114298550, NPC1 (114302780), 114321196, 114323216, NPC6 (114323294); phosphatidylinositol phospholipase C, delta: 114272113, 114272114, 114283403, 114283404, 114283833, 114319822, 114322824.
  Inositol 1-phosphate => myo-Inositol. Inositol 1-phosphate + H2O <=> myo-Inositol + Orthophosphate (R01185, EC 3.1.3.25). Catalysed by myo-inositol-1(or 4)-monophosphatase: 114265887, 114279330, 114282799, 114298291, 114302688, 114308182; inositol-phosphate phosphatase / L-galactose 1-phosphate phosphatase: VTC4, 114309059; inositol-phosphate phosphatase / L-galactose 1-phosphate phosphatase / histidinol-phosphatase: IMPL2.
  3-Oxopropanoate => Acetyl-CoA. 3-Oxopropanoate + CoA + NAD+ <=> Acetyl-CoA + CO2 + NADH + H+ (R00705, EC 1.2.1.18, 1.2.1.27). Catalysed by malonate-semialdehyde dehydrogenase (acetylating) / methylmalonate-semialdehyde dehydrogenase: 114260587, 114260589, 114261331, ALDH6B2 (114261333), 114280138.
  3-Oxopropanoate => Acetyl-CoA. 3-Oxopropanoate + CoA + NADP+ <=> Acetyl-CoA + CO2 + NADPH + H+ (R00706, EC 1.2.1.18). Catalysed by malonate-semialdehyde dehydrogenase (acetylating) / methylmalonate-semialdehyde dehydrogenase: 114260587, 114260589, 114261331, ALDH6B2, 114280138.
  Glycerone phosphate => D-Glyceraldehyde 3-phosphate. D-Glyceraldehyde 3-phosphate <=> Glycerone phosphate (R01015, EC 5.3.1.1). Catalysed by triosephosphate isomerase (TIM): 114264695, 114275541, 114289489, 114290849, 114299220, 114303825, TPI (114318874), 114321894.
  myo-Inositol => D-Glucuronate. myo-Inositol + Oxygen <=> D-Glucuronate + H2O (R01184, EC 1.13.99.1). Catalysed by inositol oxygenase: 114261827, 114264197, 114285330, 114287723, 114304697, 114306321, 114313348, 114320947, 114320964, 114320965.
  myo-Inositol => 1-Phosphatidyl-D-myo-inositol. CDP-diacylglycerol + myo-Inositol <=> CMP + 1-Phosphatidyl-D-myo-inositol (R01802, EC 2.7.8.11). Catalysed by CDP-diacylglycerol--inositol 3-phosphatidyltransferase: 114260298, 114300826.
  1-Phosphatidyl-D-myo-inositol => 1-Phosphatidyl-1D-myo-inositol 3-phosphate. ATP + 1-Phosphatidyl-D-myo-inositol <=> ADP + 1-Phosphatidyl-1D-myo-inositol 3-phosphate (R03362, EC 2.7.1.137). Catalysed by phosphatidylinositol 3-kinase: VPS34 (114299222).
  1-Phosphatidyl-1D-myo-inositol 3-phosphate => 1-Phosphatidyl-D-myo-inositol. 1-Phosphatidyl-1D-myo-inositol 3-phosphate + H2O <=> 1-Phosphatidyl-D-myo-inositol + Orthophosphate (R03363, EC 3.1.3.67). Catalysed by phosphatidylinositol-3,4,5-trisphosphate 3-phosphatase and dual-specificity protein phosphatase PTEN: PEN2 (114257748), 114290751, PTEN1 (114308140).
  Phosphatidylinositol-3,4,5-trisphosphate => 1-Phosphatidyl-D-myo-inositol 4,5-bisphosphate. Phosphatidylinositol-3,4,5-trisphosphate + H2O <=> 1-Phosphatidyl-D-myo-inositol 4,5-bisphosphate + Orthophosphate (R04513, EC 3.1.3.67). Catalysed by phosphatidylinositol-3,4,5-trisphosphate 3-phosphatase and dual-specificity protein phosphatase PTEN: PEN2, 114290751, PTEN1.
  1-Phosphatidyl-1D-myo-inositol 3-phosphate => 1-Phosphatidyl-1D-myo-inositol 3,5-bisphosphate. ATP + 1-Phosphatidyl-1D-myo-inositol 3-phosphate <=> ADP + 1-Phosphatidyl-1D-myo-inositol 3,5-bisphosphate (R05802, EC 2.7.1.150). Catalysed by 1-phosphatidylinositol-3-phosphate 5-kinase: 114272468, FAB1D (114274578), 114299489, 114304836, 114313716, FAB1B (114320703).
  1-Phosphatidyl-1D-myo-inositol 3,5-bisphosphate => 1-Phosphatidyl-1D-myo-inositol 5-phosphate. 1-Phosphatidyl-1D-myo-inositol 3,5-bisphosphate + H2O <=> 1-Phosphatidyl-1D-myo-inositol 5-phosphate + Orthophosphate (R10928, EC 3.1.3.95). Catalysed by myotubularin-related protein 1/2: MTM2 (114294140).
  1-Phosphatidyl-1D-myo-inositol 3,5-bisphosphate => 1-Phosphatidyl-1D-myo-inositol 3-phosphate. 1-Phosphatidyl-1D-myo-inositol 3,5-bisphosphate + H2O <=> 1-Phosphatidyl-1D-myo-inositol 3-phosphate + Orthophosphate (R12124, EC 3.1.3.-). Catalysed by phosphatidylinositol 3,5-bisphosphate 5-phosphatase: 114269428, 114272473, ATSAC1 (114320775).
  1-Phosphatidyl-1D-myo-inositol 4-phosphate => 1-Phosphatidyl-D-myo-inositol. 1-Phosphatidyl-1D-myo-inositol 4-phosphate + H2O <=> 1-Phosphatidyl-D-myo-inositol + Orthophosphate (R11680, EC 3.1.3.-). Catalysed by phosphatidylinositol 4-phosphatase: 114265709, 114308151, 114308152, 114318521.
  myo-Inositol => 1D-myo-Inositol 3-phosphate. ATP + myo-Inositol <=> ADP + 1D-myo-Inositol 3-phosphate (R07279, EC 2.7.1.64). Catalysed by 1D-myo-inositol 3-kinase: MIK (114297208).
  D-myo-Inositol 1,4,5-trisphosphate => 1D-myo-Inositol 1,4-bisphosphate. D-myo-Inositol 1,4,5-trisphosphate + H2O <=> 1D-myo-Inositol 1,4-bisphosphate + Orthophosphate (R03394, EC 3.1.3.56). Catalysed by type I inositol polyphosphate 5-phosphatase IP5P1/2: IP5PII, 114308503, 114316147.
  1D-myo-Inositol 1,4-bisphosphate => myo-Inositol 4-phosphate. 1D-myo-Inositol 1,4-bisphosphate + H2O <=> myo-Inositol 4-phosphate + Orthophosphate (R03393, EC 3.1.3.57). Catalysed by 3'(2'), 5'-bisphosphate nucleotidase / inositol polyphosphate 1-phosphatase: SAL1.
  myo-Inositol 4-phosphate => myo-Inositol. myo-Inositol 4-phosphate + H2O <=> myo-Inositol + Orthophosphate (R01186, EC 3.1.3.25). Catalysed by myo-inositol-1(or 4)-monophosphatase: 114265887, 114279330, 114282799, 114298291, 114302688, 114308182; inositol-phosphate phosphatase / L-galactose 1-phosphate phosphatase: VTC4, 114309059; inositol-phosphate phosphatase / L-galactose 1-phosphate phosphatase / histidinol-phosphatase: IMPL2.
  D-myo-Inositol 1,4,5-trisphosphate => 1D-myo-Inositol 1,4,5,6-tetrakisphosphate. ATP + D-myo-Inositol 1,4,5-trisphosphate <=> ADP + 1D-myo-Inositol 1,4,5,6-tetrakisphosphate (R05800, EC 2.7.1.151). Catalysed by inositol-polyphosphate multikinase: 114267810, 114313245, 114313246.
  1D-myo-Inositol 1,4,5,6-tetrakisphosphate => 1D-myo-Inositol 1,3,4,5,6-pentakisphosphate. ATP + 1D-myo-Inositol 1,4,5,6-tetrakisphosphate <=> ADP + 1D-myo-Inositol 1,3,4,5,6-pentakisphosphate (R05801, EC 2.7.1.151). Catalysed by inositol-polyphosphate multikinase: 114267810, 114313245, 114313246.
  1D-myo-Inositol 1,3,4,5-tetrakisphosphate => D-myo-Inositol 1,4,5-trisphosphate. 1D-myo-Inositol 1,3,4,5-tetrakisphosphate + H2O <=> D-myo-Inositol 1,4,5-trisphosphate + Orthophosphate (R03434, EC 3.1.3.62). Catalysed by multiple inositol-polyphosphate phosphatase / 2,3-bisphosphoglycerate 3-phosphatase: 114269771, 114292464.
  1D-myo-Inositol 1,3,4-trisphosphate => 1D-myo-Inositol 1,3,4,5-tetrakisphosphate. ATP + 1D-myo-Inositol 1,3,4-trisphosphate <=> ADP + 1D-myo-Inositol 1,3,4,5-tetrakisphosphate (R03428, EC 2.7.1.159). Catalysed by inositol-1,3,4-trisphosphate 5/6-kinase / inositol-tetrakisphosphate 1-kinase: 114279310, 114281532, 114299547, 114310839, 114313576; inositol-1,3,4-trisphosphate 5/6-kinase: ITPK4.
  Phytic acid => 1-Diphosinositol pentakisphosphate. ATP + Phytic acid <=> ADP + 1-Diphosinositol pentakisphosphate (R05799, EC 2.7.4.24). Catalysed by inositol-hexakisphosphate/diphosphoinositol-pentakisphosphate 1-kinase: 114267951, 114312853.
  5-PP-InsP5 => 1D-myo-Inositol 1,5-bis(diphosphate) 2,3,4,6-tetrakisphosphate. ATP + 5-PP-InsP5 <=> ADP + 1D-myo-Inositol 1,5-bis(diphosphate) 2,3,4,6-tetrakisphosphate (R08964, EC 2.7.4.24). Catalysed by inositol-hexakisphosphate/diphosphoinositol-pentakisphosphate 1-kinase: 114267951, 114312853.
  1D-myo-Inositol 3,4,5,6-tetrakisphosphate <=> 1D-myo-Inositol 1,3,4,5,6-pentakisphosphate. ATP + 1D-myo-Inositol 3,4,5,6-tetrakisphosphate <=> ADP + 1D-myo-Inositol 1,3,4,5,6-pentakisphosphate (R03479, EC 2.7.1.134). Catalysed by inositol-1,3,4-trisphosphate 5/6-kinase / inositol-tetrakisphosphate 1-kinase: 114279310, 114281532, 114299547, 114310839, 114313576.
  D-Glucose 6-phosphate <=> 1D-myo-Inositol 3-phosphate (R07324, EC 5.5.1.4). Catalysed by myo-inositol-1-phosphate synthase: 114322578.

Compounds on the reference map, across all species
Acetyl-CoA; D-Glucose 6-phosphate; Glycerone phosphate; D-Glyceraldehyde 3-phosphate; myo-Inositol; D-Glucuronate; 3-Oxopropanoate; D-Tagaturonate; 1,2-Diacyl-sn-glycerol; 2,4,6/3,5-Pentahydroxycyclohexanone; Inositol 1-phosphate; 1-Phosphatidyl-D-myo-inositol; Phytic acid; 1D-myo-Inositol 1,4-bisphosphate; 1D-myo-Inositol 1,3,4-trisphosphate; D-myo-Inositol 1,4,5-trisphosphate; 1D-myo-Inositol 1,3,4,5-tetrakisphosphate; 1-Phosphatidyl-1D-myo-inositol 4-phosphate; 1D-myo-Inositol 1,3,4,5,6-pentakisphosphate; myo-Inositol 4-phosphate; D-Bornesitol; L-Bornesitol; 1D-myo-Inositol 3-phosphate; D-myo-Inositol 1,3-bisphosphate; D-myo-Inositol 3,4-bisphosphate; 3D-3,5/4-Trihydroxycyclohexane-1,2-dione; 1D-myo-Inositol 1,3,4,6-tetrakisphosphate; 1D-myo-Inositol 3,4,5,6-tetrakisphosphate; 1-Phosphatidyl-1D-myo-inositol 3-phosphate; D-myo-Inositol 1,2,4,5,6-pentakisphosphate; Inositol 1,2,3,5,6-pentakisphosphate; 1-Phosphatidyl-D-myo-inositol 4,5-bisphosphate; Phosphatidylinositol-3,4,5-trisphosphate; scyllo-Inositol; 2-Deoxy-5-keto-D-gluconic acid; 2-Deoxy-5-keto-D-gluconic acid 6-phosphate; 1-Diphosinositol pentakisphosphate; 5-PP-InsP5; 1-Phosphatidyl-1D-myo-inositol 3,4-bisphosphate; 1D-myo-Inositol 1,4,5,6-tetrakisphosphate; 1-Phosphatidyl-1D-myo-inositol 3,5-bisphosphate; 1-Phosphatidyl-1D-myo-inositol 5-phosphate; 5-Deoxy-D-glucuronate; CDP-1L-myo-inositol; Bis(1L-myo-inositol)-3,1'-phosphate 1-phosphate; 1D-chiro-Inositol; 1-Keto-D-chiro-inositol; 1D-myo-Inositol 1,5-bis(diphosphate) 2,3,4,6-tetrakisphosphate; 3-Dehydro-scyllo-inosose; 5-Dehydro-L-gluconate

Name of this pathway: Inositol phosphate metabolism - Camellia sinensis (tea plant)
KEGG pathway csin00562
Class: Metabolism > Carbohydrate metabolism

Modules complete in this genome
  Inositol phosphate metabolism, Ins(1,3,4)P3 => phytate (M00132)
  UDP-GlcA biosynthesis, myo-inositol => GlcA => UDP-GlcA (M00994)

Related pathways
  Glycolysis / Gluconeogenesis; Citrate cycle (TCA cycle); Pentose and glucuronate interconversions; Glycerophospholipid metabolism
